seleno-amino acid biosynthesis (plants) in Chlorella ohadii
Subsystem of Chlorella Ohadii GEM (fayazsoleymani/c_ohadii_GEM), a genome-scale metabolic model of Chlorella ohadii. It holds 4 reactions and 16 genes.

reaction | equation | compartment | EC | gene rule | PMID
serine acetyltransferase;serine O-acetyltransferase | acetyl-CoA + L-serine => CoA + O-acetyl-L-serine | cytoplasm | 2.3.1.30 | KAI7845689.1 or (KAI7841999.1 and KAI7845688.1) | -
selenocystathione synthase | L-selenocysteine + O-phospho-L-homoserine => L-selenocystathionine + phosphate | cytoplasm | - | KAI7839042.1 or KAI7840160.1 or KAI7841107.1 | -
selenocysteine synthase | O-acetyl-L-serine + hydrogen selenide => H+ + acetate + L-selenocysteine | chloroplast | 2.5.1.47 | KAI7845595.1 or KAI7844831.1 or KAI7838295.1 or KAI7835790.1 or KAI7840072.1 or KAI7843704.1 | -
RXN-12730 | 5-methyltetrahydropteroyl tri-L-glutamate + seleno-L-homocysteine => tetrahydropteroyl tri-L-glutamate + L-selenomethionine | cytoplasm | 2.1.1.14 | KAI7835802.1 and KAI7835803.1 and KAI7837900.1 and KAI7838967.1 | -

Genes: KAI7845689.1, KAI7841999.1, KAI7845688.1, KAI7839042.1, KAI7840160.1, KAI7841107.1, KAI7845595.1, KAI7844831.1, KAI7838295.1, KAI7835790.1, KAI7840072.1, KAI7843704.1, KAI7835802.1, KAI7835803.1, KAI7837900.1, KAI7838967.1